Valine, leucine and isoleucine biosynthesis in Staphylococcus pragensis
Subsystem of 1611836.4 (emmamglass/ProbioticsAndWomensHealth), a genome-scale metabolic model of Staphylococcus pragensis. It holds 17 reactions and 10 genes.
The model file names no subsystems; reactions are grouped by the subsystem or pathway that their identifiers have in BiGG, VMH, KEGG or MetaCyc, so a group may be only a fragment of its pathway.
Gene identifiers with a prefix, such as sha:SH0978, appear to be sequence matches in KEGG and can belong to other species.

- 2 Pyruvate + H+ → CO2 + (2S)-2-hydroxy-2-methyl-3-oxobutanoate in the cytosol. (S)-2-acetolactate pyruvate-lyase (carboxylating) (EC 2.2.1.6, 4.1.3.18), encoded by sha:SH0978 or sha:SH0979 or sha:SH0461.
- NADPH + H+ + (2S)-2-hydroxy-2-methyl-3-oxobutanoate ⇌ NADP + (2R)-2,3-dihydroxy-3-methylbutanoate in the cytosol. (R)-2,3-Dihydroxy-3-methylbutanoate:NADP+ oxidoreductase (isomerizing) (EC 1.1.1.86), encoded by scap:AYP1020_1244.
- (2R)-2,3-dihydroxy-3-methylbutanoate → H2O + 3-Methyl-2-oxobutanoate in the cytosol. (R)-2,3-Dihydroxy-3-methylbutanoate hydro-lyase (EC 4.2.1.9), encoded by shom:EGX58_08350.
- H2O + Acetyl-CoA + 3-Methyl-2-oxobutanoate → CoA + H+ + 2-Isopropylmalate in the cytosol. 2-Isopropylmalate Synthase (EC 2.3.3.13, 4.1.3.12), encoded by shom:EGX58_08330.
- 2-Isopropylmalate ⇌ H2O + 2-Isopropylmaleate in the cytosol. Isopropylmalate Isomerase (EC 4.2.1.33), encoded by suf:SARLGA251_18630 or scap:AYP1020_1247.
- 3-Isopropylmalate ⇌ 2-Isopropylmaleate + H2O in the cytosol. Isopropylmalate Isomerase (EC 4.2.1.33), encoded by suf:SARLGA251_18630 or scap:AYP1020_1247.
- (2S)-2-hydroxy-2-methyl-3-oxobutanoate ⇌ 2-Oxo-3-hydroxyisovalerate in the cytosol. (S)-2-Acetolactate methylmutase (EC 1.1.1.86, 5.4.99.3), encoded by scap:AYP1020_1244.
- NADP + 2,3-Dihydroxy-isovalerate ⇌ NADPH + H+ + 2-Oxo-3-hydroxyisovalerate in the cytosol. (R)-2,3-Dihydroxy-3-methylbutanoate:NADP+ oxidoreductase (EC 1.1.1.86), encoded by scap:AYP1020_1244.
- L-Isoleucine + H2O + NAD ⇌ 3MOP + NADH + NH3 + H+ in the cytosol. L-Isoleucine:NAD+ oxidoreductase(deaminating) (EC 1.4.1.9), encoded by scar:DWB96_08260.
- D-Citramalate ⇌ H2O + Citraconate in the cytosol. (R)-2-Methylmalate Hydro-Lyase (EC 4.2.1.35), encoded by suf:SARLGA251_18630 or scap:AYP1020_1247.
- Citraconate + H2O ⇌ D-erythro-3-Methylmalate in the cytosol. 2-methylmaleate hydratase, encoded by suf:SARLGA251_18630 or scap:AYP1020_1247.
- NAD + D-erythro-3-Methylmalate → NADH + CO2 + 2-Oxobutyrate in the cytosol. (2R,3S)-3-methylmalate:NAD+ oxidoreductase (EC 1.1.1.85), encoded by shom:EGX58_08325.
- Pyruvate + H+ + 2-Oxobutyrate ⇌ CO2 + 2-Aceto-2-hydroxybutanoate in the cytosol. Acetolactate Synthase (EC 2.2.1.6), encoded by sha:SH0978 or sha:SH0979 or sha:SH0461.
- 2-Aceto-2-hydroxybutanoate ⇌ (R)-3-Hydroxy-3-methyl-2-oxopentanoate in the cytosol. (S)-2-Aceto-2-hydroxybutanoate:NADP+ oxidoreductase (isomerizing) (EC 1.1.1.86, 5.4.99.3), encoded by scap:AYP1020_1244.
- NADP + 2,3-Dihydroxy-3-methylvalerate ⇌ NADPH + H+ + (R)-3-Hydroxy-3-methyl-2-oxopentanoate in the cytosol. (R)-2,3-Dihydroxy-3-methylpentanoate:NADP+ oxidoreductase (EC 1.1.1.86), encoded by scap:AYP1020_1244.
- 2,3-Dihydroxy-3-methylvalerate → H2O + 3MOP in the cytosol. Dihydroxy-Acid Dehydratase (EC 4.2.1.9), encoded by shom:EGX58_08350.
- NAD + 3-Isopropylmalate ⇌ 2-isopropyl-3-oxosuccinate + NADH + H+ in the cytosol. (2R,3S)-3-isopropylmalate:NAD+ oxidoreductase (EC 1.1.1.85), encoded by shom:EGX58_08325.